A KEGG organism pathway
Organism: Mucilaginibacter rubeus (Prokaryotes > Bacteria > Bacteroidota > Mucilaginibacter)
Projected from a reference pathway through KEGG orthologs, so not all of it need apply to this organism.

## Genes
  ligA (DEO27_019150): NAD-dependent DNA ligase LigA [K01972; EC 6.5.1.2]
  dnaB (DEO27_009495): replicative DNA helicase [K02314; EC 5.6.2.3]
  DEO27_029430: DNA primase [K02316; EC 2.7.7.101]
  polA (DEO27_026985): DNA polymerase I [K02335; EC 2.7.7.7]
  dnaE (DEO27_018635): DNA polymerase III subunit alpha [K02337; EC 2.7.7.7]
  dnaN (DEO27_019080): DNA polymerase III subunit beta [K02338; EC 2.7.7.7]
  holA (DEO27_018070): DNA polymerase III subunit delta [K02340; EC 2.7.7.7]
  DEO27_025495: hypothetical protein [K02341; EC 2.7.7.7]
  DEO27_004730: 3'-5' exonuclease [K02342; EC 2.7.7.7]
  DEO27_005405: DNA polymerase III subunit epsilon [K02342; EC 2.7.7.7]
  DEO27_013740: DNA polymerase III subunit epsilon [K02342; EC 2.7.7.7]
  DEO27_001785: DNA polymerase III subunit gamma/tau [K02343; EC 2.7.7.7]
  rnhA (DEO27_004235): ribonuclease HI [K03469; EC 3.1.26.4]
  DEO27_025715: ribonuclease HII [K03470; EC 3.1.26.4]

The pathway described above: DNA replication - Mucilaginibacter rubeus
KEGG pathway mrub03030
Class: Genetic Information Processing > Replication and repair

A complex network of interacting proteins and enzymes is required for DNA replication. Generally, DNA replication follows a multistep enzymatic pathway. At the DNA replication fork, a DNA helicase (DnaB or MCM complex) precedes the DNA synthetic machinery and unwinds the duplex parental DNA in cooperation with the SSB or RPA. On the leading strand, replication occurs continuously in a 5 to 3 direction, whereas on the lagging strand, DNA replication occurs discontinuously by synthesis and joining of short Okazaki fragments. In prokaryotes, the leading strand replication apparatus consists of a DNA polymerase (pol III core), a sliding clamp (beta), and a clamp loader (gamma delta complex). The DNA primase (DnaG) is needed to form RNA primers. Normally, during replication of the lagging-strand DNA template, an RNA primer is removed either by an RNase H or by the 5 to 3 exonuclease activity of DNA pol I, and the DNA ligase joins the Okazaki fragments. In eukaryotes, three DNA polymerases (alpha, delta, and epsilon) have been identified. DNA primase forms a permanent complex with DNA polymerase alpha. PCNA and RFC function as a clamp and a clamp loader. FEN 1 and RNase H1 remove the RNA from the Okazaki fragments and DNA ligase I joins the DNA.
